A KEGG organism pathway
Organism: Acidithiobacillus ferrivorans (Prokaryotes > Bacteria > other Pseudomonadota > Acidithiobacillus)
The steps and any description are KEGG's general ones. This genome's genes are matched to them by orthology.

## Genes
Acife_2054: DNA mismatch repair protein mutS [K03555]
Acife_2154: DNA mismatch repair protein MutS domain protein [K07456]
Acife_2384: DNA mismatch repair protein MutS domain protein [K07456]
Acife_1509: DNA mismatch repair protein mutL [K03572]
Acife_3104: UvrD/REP helicase [K03657; EC 5.6.2.4]
Acife_1695: Exodeoxyribonuclease 7 large subunit [K03601; EC 3.1.11.6]
Acife_1699: Exodeoxyribonuclease 7 small subunit [K03602; EC 3.1.11.6]
Acife_2052: Exonuclease RNase T and DNA polymerase III [K10857; EC 3.1.11.-]
Acife_0873: phosphoesterase RecJ domain protein [K07462; EC 3.1.-.-]
Acife_0300: single-strand binding protein [K03111]
Acife_2988: single-strand binding protein [K03111]
Acife_1313: DNA polymerase III, alpha subunit [K02337; EC 2.7.7.7]
Acife_0002: DNA polymerase III, beta subunit [K02338; EC 2.7.7.7]
Acife_1501: DNA polymerase III, subunits gamma and tau [K02343; EC 2.7.7.7]
Acife_0842: DNA polymerase III, delta subunit [K02340; EC 2.7.7.7]
Acife_1449: DNA polymerase III, delta prime subunit [K02341; EC 2.7.7.7]
Acife_2641: DNA polymerase III, epsilon subunit [K02342; EC 2.7.7.7]
Acife_1216: DNA polymerase III chi subunit HolC [K02339; EC 2.7.7.7]
Acife_1605: DNA ligase [K01972; EC 6.5.1.2]

This pathway is Mismatch repair - Acidithiobacillus ferrivorans.
KEGG pathway afi03430
Class: Genetic Information Processing > Replication and repair

DNA mismatch repair (MMR) is a highly conserved biological pathway that plays a key role in maintaining genomic stability. MMR corrects DNA mismatches generated during DNA replication, thereby preventing mutations from becoming permanent in dividing cells. MMR also suppresses homologous recombination and was recently shown to play a role in DNA damage signaling. Defects in MMR are associated with genome-wide instability, predisposition to certain types of cancer including HNPCC, resistance to certain chemotherapeutic agents, and abnormalities in meiosis and sterility in mammalian systems. The Escherichia coli MMR pathway has been extensively studied and is well characterized. In E. coli, the mismatch-activated MutS-MutL-ATP complex licenses MutH to incise the nearest unmethylated GATC sequence. UvrD and an exonuclease generate a gap. This gap is filled by pol III and DNA ligase. The GATC sites are then methylated by Dam. Several human MMR proteins have been identified based on their homology to E. coli MMR proteins. These include human homologs of MutS and MutL. Although E. coli MutS and MutL proteins are homodimers, human MutS and MutL homologs are heterodimers. The role of hemimethylated dGATC sites as a signal for strand discrimination is not conserved from E. coli to human. Human MMR is presumed to be nick-directed in vivo, and is thought to discriminate daughter and template strands using a strand-specific nick.
